Starch and sucrose metabolism in Inquilinus limosus
Subsystem of EMBL GEMs Inquilinus limosus, a genome-scale metabolic model of Inquilinus limosus. It holds 4 reactions and 4 genes.
The model file names no subsystems; reactions are grouped by the subsystem or pathway that their identifiers have in BiGG, VMH, KEGG or MetaCyc, so a group may be only a fragment of its pathway.

- H2O + Cellobiose => 2 D-Glucose in the cytosol. Beta-glucosidase (EC 3.2.1.74), encoded by WP_088153120.1.
- H2O + Alpha,alpha'-Trehalose 6-phosphate => D-Fructose + D-Glucose 6-phosphate in the cytosol. Beta-fructofuranosidase, encoded by WP_088152818.1.
- H2O + Maltose => 2 D-Glucose in the cytosol. Alpha glucosidase (EC 3.2.1.20), encoded by WP_088152615.1.
- H2O + Trehalose => 2 D-Glucose in the extracellular space. Alpha,alpha-trehalase (EC 3.2.1.28), encoded by WP_088149718.1.

Genes: WP_088153120.1, WP_088152818.1, WP_088152615.1, WP_088149718.1